Pathway: Riboflavin metabolism - Prevotella veroralis
KEGG pathway pvf00740
Organism: Prevotella veroralis (Prokaryotes > Bacteria > Bacteroidota > Prevotella)
Genes are placed on KEGG's reference pathway by orthology. The organism may not use every step.
Class: Metabolism > Metabolism of cofactors and vitamins

## Riboflavin biosynthesis, plants and bacteria, GTP => riboflavin/FMN/FAD (module M00125, partly present)
Step 1: GTP => 2,5-Diamino-6-(5-phospho-D-ribosylamino)pyrimidin-4(3H)-one. GTP + 4 H2O <=> Formate + 2,5-Diamino-6-(5-phospho-D-ribosylamino)pyrimidin-4(3H)-one + 2 Orthophosphate (R00425, EC 3.5.4.25). Catalysed by GTP cyclohydrolase II: ribA (J5A55_08475); 3,4-dihydroxy 2-butanone 4-phosphate synthase / GTP cyclohydrolase II: J5A55_06450, ribA (J5A55_08475).
Step 2: 2,5-Diamino-6-(5-phospho-D-ribosylamino)pyrimidin-4(3H)-one => 5-Amino-6-(5'-phosphoribosylamino)uracil. 2,5-Diamino-6-(5-phospho-D-ribosylamino)pyrimidin-4(3H)-one + H2O <=> 5-Amino-6-(5'-phosphoribosylamino)uracil + Ammonia (R03459, EC 3.5.4.26). Catalysed by diaminohydroxyphosphoribosylaminopyrimidine deaminase / 5-amino-6-(5-phosphoribosylamino)uracil reductase: ribD (J5A55_00810).
Step 3: 5-Amino-6-(5'-phosphoribosylamino)uracil => 5-Amino-6-(5'-phospho-D-ribitylamino)uracil. 5-Amino-6-(5'-phospho-D-ribitylamino)uracil + NADP+ <=> 5-Amino-6-(5'-phosphoribosylamino)uracil + NADPH + H+ (R03458, EC 1.1.1.193). Catalysed by diaminohydroxyphosphoribosylaminopyrimidine deaminase / 5-amino-6-(5-phosphoribosylamino)uracil reductase: ribD.
Step 4: 5-Amino-6-(5'-phospho-D-ribitylamino)uracil => 5-Amino-6-(1-D-ribitylamino)uracil. Reaction R07280. No gene is listed for this step.
Step 5: New starting compound: D-Ribulose 5-phosphate => L-3,4-Dihydroxybutan-2-one 4-phosphate. D-Ribulose 5-phosphate <=> L-3,4-Dihydroxybutan-2-one 4-phosphate + Formate (R07281, EC 4.1.99.12). Catalysed by 3,4-dihydroxy 2-butanone 4-phosphate synthase / GTP cyclohydrolase II: J5A55_06450, ribA.
Step 6: 5-Amino-6-(1-D-ribitylamino)uracil + L-3,4-Dihydroxybutan-2-one 4-phosphate => 6,7-Dimethyl-8-(D-ribityl)lumazine. 5-Amino-6-(1-D-ribitylamino)uracil + L-3,4-Dihydroxybutan-2-one 4-phosphate <=> 6,7-Dimethyl-8-(D-ribityl)lumazine + 2 H2O + Orthophosphate (R04457, EC 2.5.1.78). Catalysed by 6,7-dimethyl-8-ribityllumazine synthase: J5A55_10755.
Step 7: 6,7-Dimethyl-8-(D-ribityl)lumazine => Riboflavin. 2 6,7-Dimethyl-8-(D-ribityl)lumazine <=> Riboflavin + 5-Amino-6-(1-D-ribitylamino)uracil (R00066, EC 2.5.1.9). Catalysed by riboflavin synthase: J5A55_11110.
Step 8: Riboflavin => FMN. ATP + Riboflavin <=> ADP + FMN (R00549, EC 2.7.1.26). Catalysed by riboflavin kinase / FMN adenylyltransferase: ribF (J5A55_01830).
Step 9: FMN => FAD. ATP + FMN <=> Diphosphate + FAD (R00161, EC 2.7.7.2). Catalysed by riboflavin kinase / FMN adenylyltransferase: ribF.

## Further reactions
  FMN => Riboflavin. FMN + H2O <=> Riboflavin + Orthophosphate (R00548, EC 3.1.3.2). Catalysed by acid phosphatase (class A): J5A55_10705.
  Dimethylallyl diphosphate => Dimethylallyl phosphate. Dimethylallyl diphosphate + H2O <=> Dimethylallyl phosphate + Orthophosphate (R12896, EC 3.6.1.-). Catalysed by ADP-ribose diphosphatase: J5A55_10680.
